Organism: Burkholderia reimsis. Proteins placed by automatic annotation (unreviewed entries).

Sub-pathway: UDP-alpha-D-glucuronate from UDP-alpha-D-glucose
Step 1 of 1: UDP-glucose 6-dehydrogenase (EC 1.1.1.22). Genes: DPV79_27955 (A0A365QNJ5), DPV79_25060 (A0A365QQD3), DPV79_09595 (A0A365QY08)
  UDP-alpha-D-glucose + 2 NAD(+) + H2O = UDP-alpha-D-glucuronate + 2 NADH + 3 H(+) [RHEA:23596]

Pathway: UDP-alpha-D-glucuronate biosynthesis (nucleotide-sugar biosynthesis) in Burkholderia reimsis.
